# Nucleotide excision repair - Gleimia europaea
KEGG pathway geu03420
Organism: Gleimia europaea (Prokaryotes > Bacteria > Actinomycetota > Gleimia)
Projected from a reference pathway through KEGG orthologs, so not all of it need apply to this organism.
Class: Genetic Information Processing > Replication and repair

[Genes]
  mfd (CJ185_001980): transcription-repair coupling factor [K03723; EC 5.6.2.4]
  uvrA (CJ185_004705): excinuclease ABC subunit UvrA [K03701]
  uvrB (CJ185_004735): excinuclease ABC subunit UvrB [K03702]
  uvrC (CJ185_004680): excinuclease ABC subunit UvrC [K03703]
  CJ185_001875: UvrD-helicase domain-containing protein [K03657; EC 5.6.2.4]
  CJ185_006975: ATP-dependent DNA helicase [K03657; EC 5.6.2.4]
  polA (CJ185_004750): DNA polymerase I [K02335; EC 2.7.7.7]
  ligA (CJ185_002520): NAD-dependent DNA ligase LigA [K01972; EC 6.5.1.2]
